AMP biosynthesis via salvage pathway in Pelomicrobium methylotrophicum

Class: Purine metabolism. Proteins placed by automatic annotation (unreviewed entries).

Sub-pathway: AMP from ADP
Step 1 of 1: adenylate kinase (EC 2.7.4.3). Genes: adk (FR698_10465, A0A5C7EJB3)
  AMP + ATP = 2 ADP [RHEA:12973]
